MapMan bin: Phytohormone action
Species: Quercus lobata
Database: MapMan bin assignment (PLAZA 5.0)
Identifier: 11
Child terms with annotated genes: Phytohormone action > abscisic acid (48); Phytohormone action > signalling peptides (263); Phytohormone action > auxin (95); Phytohormone action > brassinosteroid (35); Phytohormone action > cytokinin (61); Phytohormone action > ethylene (36); Phytohormone action > gibberellin (50); Phytohormone action > jasmonic acid (40); Phytohormone action > salicylic acid (17); Phytohormone action > strigolactone (18)

Phytohormone action > abscisic acid (48):
LOC115981355, QL09p048132, QL03p049770, QL03p065820, QL08p060246, QL01p004428, LOC115982420, LOC115986378, LOC115975945, LOC115981980, RHA2A, LOC115984217, QL02p057691, LOC115970787, QL10p028920, LOC115964164, LOC115986709, LOC115972489, ABI2, LOC115990028, QL04p076801, LOC115977863, LOC115981966, QL08p060482, QL07p000318,
QL05p057609, LOC115969244, NCED3, QL01p004528, CYP707A2, CYP707A4, ABA1, LOC115986562, QL04p017759, LOC115960012, QL10p029409, LOC115957587, RCAR3, LOC115989416, LOC115993120, PYL4, QL03p049767, LOC115979166, QL02p051402, QL07p005912, LOC115986353, QL04p013789, LOC115977933

Phytohormone action > signalling peptides (263):
CHAL, CLE16, CLE25, EMS1, EPF2, FER, GASA6, GSO1, HERK1, HERK2, LLG1, LOC115949579, LOC115950026, LOC115950121, LOC115950314, LOC115950610, LOC115950815, LOC115951303, LOC115952489, LOC115953666, LOC115954067, LOC115954896, LOC115954932, LOC115954957, LOC115955368,
LOC115955659, LOC115957240, LOC115957393, LOC115957501, LOC115957813, LOC115957814, LOC115958019, LOC115958582, LOC115960324, LOC115960448, LOC115960606, LOC115960669, LOC115960720, LOC115961829, LOC115962801, LOC115963217, LOC115963518, LOC115963700, LOC115963939, LOC115964024, LOC115964171, LOC115964457, LOC115965813, LOC115966055, LOC115966098,
LOC115966101, LOC115966657, LOC115967280, LOC115967730, LOC115968334, LOC115968429, LOC115968521, LOC115968715, LOC115969001, LOC115969128, LOC115969281, LOC115969394, LOC115969409, LOC115969812, LOC115971358, LOC115971362, LOC115971728, LOC115972290, LOC115972808, LOC115972811, LOC115972812, LOC115972814, LOC115972821, LOC115974342, LOC115974775,
LOC115974891, LOC115975058, LOC115975403, LOC115975526, LOC115976245, LOC115976267, LOC115976268, LOC115976269, LOC115976271, LOC115976365, LOC115977790, LOC115977910, LOC115977913, LOC115977954, LOC115977973, LOC115977984, LOC115978097, LOC115978298, LOC115978305, LOC115978358, LOC115978421, LOC115981636, LOC115981678, LOC115983929, LOC115984104,
LOC115986142, LOC115986148, LOC115986169, LOC115986656, LOC115986657, LOC115987347, LOC115988602, LOC115989324, LOC115989628, LOC115990848, LOC115990865, LOC115990876, LOC115990879, LOC115992555, LOC115993119, LOC115993127, LOC115993971, LOC115994013, LOC115994224, LOC115995213, PSK3, PSK4, PSKR1, PSKR2, PXY,
QL01p000876, QL01p001040, QL01p016614, QL01p017816, QL01p042495, QL02p002621, QL02p003416, QL02p003421, QL02p003427, QL02p003446, QL02p011528, QL02p022146, QL02p023255, QL02p023289, QL02p023295, QL02p023316, QL02p023785, QL02p024551, QL02p049485, QL02p057989, QL02p062187, QL02p077735, QL02p087120, QL02p088712, QL02p091475,
QL02p091489, QL02p091499, QL02p095791, QL02p095866, QL03p008520, QL03p012700, QL03p013281, QL03p015812, QL03p015844, QL03p015900, QL03p016011, QL03p016050, QL03p020650, QL03p027313, QL03p027462, QL03p038574, QL03p040095, QL03p040171, QL03p070744, QL03p071059, QL03p073217, QL04p094738, QL05p031418, QL05p044421, QL05p044466,
QL05p044482, QL05p044725, QL05p049931, QL05p057303, QL05p061584, QL05p072342, QL05p072420, QL05p072432, QL05p072457, QL05p087243, QL06p001148, QL06p024084, QL06p026881, QL06p029800, QL06p031114, QL06p031121, QL06p031372, QL06p031379, QL06p038048, QL06p040048, QL06p040052, QL06p042046, QL06p042091, QL06p042132, QL06p042177,
QL06p042201, QL06p048536, QL07p011743, QL07p031854, QL08p007021, QL08p025461, QL08p036835, QL08p038108, QL08p038669, QL08p043585, QL08p044768, QL09p019865, QL09p049422, QL09p049436, QL09p049447, QL09p049452, QL09p054716, QL10p003547, QL10p018379, QL10p018395, QL10p018398, QL10p021324, QL10p052782, QL10p052834, QL10p052856,
QL10p052881, QL10p052886, QL10p052897, QL10p052931, QL10p052968, QL10p052970, QL10p052996, QL10p053002, QL10p053004, QL10p053025, QL10p053030, QL10p053034, QL10p053061, QL10p061764, QL11p009921, QL11p011002, QL11p013986, QL11p015898, QL11p018364, QL11p023093, QL11p027050, QL11p033550, QL11p045258, QL12p003438, QL12p003492,
QL12p017912, QL12p029974, QL12p029986, QL12p037641, QL93p0053_0440, QL93p0100_0395, RALFL34, RALFL4, RGF8, RTFL8, STOMAGEN, THE1, XIP1

Phytohormone action > auxin (95):
LOC115981526 LOC115995061 LOC115956703 QL02p087657 QL12p024227 TAR2 LOC115970829 QL02p064750 LOC115974911 LOC115977092 LOC115949637 LOC115988806 IAA9 LOC115977388 LOC115960884 LOC115972047 QL06p010906 LOC115977095 IAA16 IAMT1 LOC115971079 LOC115972225 QL08p062201 LOC115950611 QL03p006470
ATAUX2-11 QL11p016097 LOC115986238 LOC115994377 ABCB19 LOC115988073 LOC115950704 LOC115974720 LOC115991588 LOC115953616 LOC115970086 LOC115949668 PIN5 PIN1 QL02p006336 EIR1 LOC115967281 QL05p017369 LOC115993937 PIN4 LOC115989751 LOC115986715 QL12p024023 LOC115983722 QL06p028902
IAA11 LOC115968358 LOC115988791 PID LOC115981529 GH3.1 QL02p035486 LOC115969876 YUC6 LOC115992442 LOC115977267 MES17 PAP2 QL06p022317 IAA33 LOC115969877 LOC115976380 LOC115967519 PIN6 LOC115967499 LOC115974082 QL12p024089 LOC115978412 LOC115949638 LOC115969858
LOC115988072 AFB5 LOC115979862 LOC115975536 QL02p065183 LOC115979000 DFL1 LOC115970021 PIN8 LOC115974045 QL03p005872 IAA29 LOC115985386 LOC115979200 QL02p006323 LOC115953231 LOC115981630 QL12p024029 QL05p017700 QL09p043060

Phytohormone action > brassinosteroid (35):
- LOC115971188 (serine/threonine-protein kinase BSK7-like)
- BRL2 (BRI1-like 2)
- LOC115971961 (serine/threonine-protein kinase BSK2-like)
- LOC115955678 (shaggy-related protein kinase eta-like)
- BRI1 (Leucine-rich receptor-like protein kinase family protein)
- LOC115987015 (serine/threonine-protein kinase BSK2-like)
- LOC115955179 (serine/threonine-protein kinase BSK3-like)
- BAT1 (HXXXD-type acyl-transferase family protein)
- DWF4 (Cytochrome P450 superfamily protein)
- BAS1 (Cytochrome P450 superfamily protein)
- QL06p045048
- LOC115955925 (inactive TPR repeat-containing thioredoxin TTL3-like)
- QL03p073599
- QL06p034805
- QL05p050238
- CYP90D1 (cytochrome P450, family 90, subfamily D, polypeptide 1)
- LOC115974287 (protein BRASSINAZOLE-RESISTANT 1-like)
- LOC115953928 (serine/threonine-protein kinase BSK6-like)
- QL93p2003_0005
- BR6OX2 (brassinosteroid-6-oxidase 2)
- BSL1 (BRI1 suppressor 1 (BSU1)-like 1)
- LOC115989775 (shaggy-related protein kinase eta)
- QL93p0155_0013
- LOC115985828 (serine/threonine-protein kinase BSK5-like)
- LOC115967431 (BRASSINOSTEROID INSENSITIVE 1-associated receptor kinase 1-like)
- LOC115974609 (serine/threonine-protein kinase BSK1-like)
- LOC115980861 (brassinosteroid-related acyltransferase 1-like)
- BKI1 (BRI1 kinase inhibitor 1)
- QL10p007397
- LOC115975446 (somatic embryogenesis receptor kinase 2)
- LOC115981656 (cytosolic sulfotransferase 5-like)
- BRL1 (BRI1 like)
- BSK1 (BR-signaling kinase 1)
- QL03p073609
- QL11p019535

Phytohormone action > cytokinin (61):
QL02p013859 HP6 LOC115994176 QL12p041013 LOC115979303 QL05p020091 LOC115955987 LOC115970401 QL02p088793 LOC115969874 LOC115968640 LOC115974476 IPT3 LOC115979248 LOC115994534 LOC115963902 LOC115974879 ABCG21 LOC115973121 QL08p037728 QL07p024505 LOC115979300 LOC115977218 LOC115953001 QL09p015881
LOC115981605 QL05p010771 LOC115953343 QL01p013198 LOC115953913 QL12p020035 QL12p004141 HK2 QL02p097506 LOC115983318 LOC115956893 LOC115988654 QL10p017822 QL12p041486 LOC115983505 LOC115977624 QL01p008682 QL03p018596 QL04p049599 LOC115983551 LOC115988163 QL07p037401 CKX5 QL08p037717 QL01p013207
LOC115960570 HK3 LOC115978707 LOC115983613 LOC115993838 QL07p044311 LOG8 ARR9 CKX7 QL08p064899 WOL

Phytohormone action > ethylene (36):
- RTE1 (protein REVERSION-TO-ETHYLENE SENSITIVITY-like protein (DUF778))
- LOC115981537 (protein EIN4-like)
- TPR1 (Tetratricopeptide repeat (TPR)-like superfamily protein)
- LOC115978140 (ACC oxidase 1)
- LOC115976168 (ETHYLENE INSENSITIVE 3-like 3 protein)
- QL04p043102
- QL07p040571
- LOC115994744 (ethylene receptor 2-like)
- LOC115977069 (EIN3-binding F-box protein 1-like)
- LOC115992552 (1-aminocyclopropane-1-carboxylate oxidase)
- ACS7 (1-amino-cyclopropane-1-carboxylate synthase 7)
- QL01p042007
- QL04p035531
- LOC115958993 (2-oxoglutarate (2OG) and Fe(II)-dependent oxygenase superfamily protein)
- EBF1 (EIN3-binding F box protein 1)
- LOC115957337 (1-aminocyclopropane-1-carboxylate oxidase 1-like)
- ETR1 (Signal transduction histidine kinase, hybrid-type, ethylene sensor)
- LOC115982548 (protein ETHYLENE INSENSITIVE 3-like)
- LOC115974303 (uncharacterized membrane protein At1g75140)
- LOC115957361 (1-aminocyclopropane-1-carboxylate oxidase-like)
- EIN2 (NRAMP metal ion transporter family protein)
- LOC115989926 (ethylene-overproduction protein 1-like)
- ACS9 (1-aminocyclopropane-1-carboxylate synthase 9)
- ETO1 (tetratricopeptide repeat (TPR)-containing protein)
- LOC115978964 (1-aminocyclopropane-1-carboxylate oxidase-like)
- LOC115986523 (ETHYLENE INSENSITIVE 3-like 1 protein)
- ACS1 (ACC synthase 1)
- QL03p032139
- RTH (RTE1-homolog)
- QL12p031835
- EOL1 (ETO1-like 1)
- QL06p050010
- LOC115972430 (1-aminocyclopropane-1-carboxylate synthase-like)
- LOC115957349 (1-aminocyclopropane-1-carboxylate oxidase 1)
- QL10p064915
- ERS1 (ethylene response sensor 1)

Phytohormone action > gibberellin (50):
- GA2OX6 (gibberellin 2-oxidase 6)
- GA3OX2 (gibberellin 3-oxidase 2)
- LOC115952059 (protein DMR6-LIKE OXYGENASE 1)
- LOC115953710 (cytochrome P450 714A1-like)
- LOC115954767 (gibberellin 20 oxidase 1-like)
- LOC115955018 (cytochrome P450 714A1-like)
- LOC115957566 (protein DMR6-LIKE OXYGENASE 2-like)
- LOC115958242 (protein DMR6-LIKE OXYGENASE 2-like)
- LOC115958937 (gibberellin 20 oxidase 2-like)
- LOC115961834 (gibberellin 2-beta-dioxygenase 2-like)
- LOC115962827 (gibberellin 20 oxidase 1-D-like)
- LOC115969956 (beta-amyrin 11-oxidase-like)
- LOC115969973 (gibberellin 3-beta-dioxygenase 1-like)
- LOC115970103 (beta-amyrin 11-oxidase-like)
- LOC115971678 (F-box protein At2g27310-like)
- LOC115971792 (gibberellin receptor GID1B-like)
- LOC115974246 (ent-kaurene oxidase, chloroplastic-like)
- LOC115974754 (gibberellic acid methyltransferase 2-like)
- LOC115975948 (DELLA protein GAI-like)
- LOC115975951 (DELLA protein GAI-like)
- LOC115977005 (DELLA protein GAI-like)
- LOC115977729 (F-box protein GID2-like)
- LOC115977868 (ent-kaurene oxidase, chloroplastic-like)
- LOC115981549 (DELLA protein GAIP)
- LOC115981594 (gibberellin receptor GID1C-like)
- LOC115981659 (gibberellin receptor GID1C-like)
- LOC115983532 (gibberellin 2-beta-dioxygenase 1-like)
- LOC115983925 (ent-kaur-16-ene synthase, chloroplastic)
- LOC115983964 (cytochrome P450 714C2-like)
- LOC115983973 (cytochrome P450 714C2-like)
- LOC115983987 (cytochrome P450 714C2-like)
- LOC115984000 (cytochrome P450 714C2-like)
- LOC115984110 (cytochrome P450 714C2-like)
- LOC115984112 (cytochrome P450 714C2-like)
- LOC115984165 (cytochrome P450 714C2-like)
- LOC115984166 (cytochrome P450 714C2-like)
- LOC115987237 (ent-kaurenoic acid oxidase 1-like)
- LOC115987817 (cytochrome P450 714C2-like)
- LOC115988993 (cytochrome P450 714C2-like)
- LOC115990589 (Major facilitator superfamily protein)
- LOC115992453 (gibberellin 2-beta-dioxygenase)
- LOC115994297 (gibberellin 2-beta-dioxygenase 2-like)
- LOC115995494 (cytochrome P450 714C2-like)
- QL01p032970
- QL02p086468
- QL07p031412
- QL07p031432
- QL12p006603
- QL12p021436
- SLY2 (F-box family protein)

Phytohormone action > jasmonic acid (40):
- QL08p048969
- AOS (allene oxide synthase)
- LOC115974375 (jasmonate O-methyltransferase-like)
- LOC115953652 (jasmonate O-methyltransferase-like)
- LOC115991631 (protein TIFY 10A-like)
- OPCL1 (OPC-8:0 CoA ligase1)
- LOC115991611 (linoleate 13S-lipoxygenase 3-1, chloroplastic-like)
- LOC115976234 (linoleate 13S-lipoxygenase 2-1, chloroplastic-like)
- LOC115976243 (linoleate 13S-lipoxygenase 2-1, chloroplastic-like)
- LOC115976254 (linoleate 13S-lipoxygenase 2-1, chloroplastic-like)
- LOC115975829 (allene oxide cyclase, chloroplastic-like)
- DFL2 (Auxin-responsive GH3 family protein)
- CYP94B1 (cytochrome P450, family 94, subfamily B, polypeptide 1)
- QL04p056157
- LOC115976448 (cytochrome P450 94B3-like)
- LOC115976223 (linoleate 13S-lipoxygenase 2-1, chloroplastic-like)
- LOC115989795 (linoleate 13S-lipoxygenase 3-1, chloroplastic-like)
- LOC115971139 (peroxisomal acyl-coenzyme A oxidase 1-like)
- QL01p006361
- COI1 (RNI-like superfamily protein)
- LOC115985016 (phospholipase A(1) DAD1, chloroplastic-like)
- LOC115975827 (allene oxide cyclase, chloroplastic-like)
- LOC115982568 (OBP32pep, putative (DUF220))
- QL11p039533
- QL08p048991
- LOC115968692 (12-oxophytodienoate reductase 3-like)
- LOC115975828 (allene oxide cyclase, chloroplastic-like)
- LOC115985015 (phospholipase A(1) DAD1, chloroplastic-like)
- LOC115969245 (allene oxide synthase 3-like)
- LOX6 (PLAT/LH2 domain-containing lipoxygenase family protein)
- QL11p000610
- LOC115968961 (allene oxide synthase 3-like)
- QL08p048955
- QL07p039551
- LOC115977936 (jasmonate O-methyltransferase-like)
- LOC115967624 (allene oxide synthase 3-like)
- QL08p048978
- LOC115988347 (allene oxide cyclase, chloroplastic-like)
- CYP94C1 (cytochrome P450, family 94, subfamily C, polypeptide 1)
- QL05p057193

Phytohormone action > salicylic acid (17):
LOC115955069, LOC115962114, LOC115962514, LOC115963344, LOC115963492, LOC115963493, LOC115968093, LOC115968753, LOC115968754, LOC115968756, LOC115974859, LOC115974861, LOC115974863, LOC115975151, LOC115976092, QL02p019300, QL10p015682

Phytohormone action > strigolactone (18):
CCD7, CCD8, CYP711A1, D27, LBO1, LOC115952477, LOC115954199, LOC115969895, LOC115972522, LOC115972523, LOC115976969, LOC115977357, LOC115986899, LOC115987313, LOC115989665, LOC115993023, MAX2, QL02p047225
